Clusters of the STRING functional association network
Organism: Coffea canephora
Each line gives the genes, then the name.

A0A068TL22, A0A068TMI4, A0A068TTQ2, A0A068TUM9, A0A068TUZ2, A0A068TWF9, A0A068U269, A0A068U828, A0A068U859, A0A068UA17, A0A068UGM5, A0A068UJE3, A0A068ULS6, A0A068UNT7, A0A068UPV0, A0A068UQM2, A0A068URL0, A0A068UXA0, A0A068UY50, A0A068UYB8, A0A068UZG5, A0A068V542, A0A068VEY3, A0A068VEZ2, A0A068VHN6 -> Mostly uncharacterized, incl. Response to hydroxyurea, and GATA transcription factor 26/27
A0A068TL22, A0A068TMI4, A0A068TUM9, A0A068TUZ2, A0A068TWF9, A0A068U269, A0A068U859, A0A068UA17, A0A068UGM5, A0A068UJE3, A0A068ULS6, A0A068UNT7, A0A068UPV0, A0A068UQM2, A0A068URL0, A0A068UXA0, A0A068UY50, A0A068VEY3, A0A068VEZ2, A0A068VHN6 -> Mostly uncharacterized, incl. Response to hydroxyurea, and GATA transcription factor 26/27
A0A068TL22, A0A068TMI4, A0A068TUM9, A0A068TUZ2, A0A068TWF9, A0A068U859, A0A068UA17, A0A068UGM5, A0A068UJE3, A0A068ULS6, A0A068UPV0, A0A068UQM2, A0A068URL0, A0A068UY50, A0A068VEZ2 -> Mostly uncharacterized, incl. Response to hydroxyurea, and GATA transcription factor 26/27
A0A068TUM9, A0A068U859, A0A068UA17, A0A068UJE3, A0A068ULS6, A0A068UQM2, A0A068URL0 -> Mixed, incl. GATA transcription factor 26/27, and Reticulon-like protein B17/18/21
A0A068TL22, A0A068TMI4, A0A068TUZ2, A0A068UGM5, A0A068UY50 -> Mixed, incl. Cuticle development, and Endoribonuclease complex
A0A068TMR8, A0A068TPU2, A0A068TUR9, A0A068TYM8, A0A068U295, A0A068U4B5, A0A068U6E9, A0A068ULR2, A0A068UU28, A0A068UUB6 -> Mixed, incl. Protein XRI1, and Receptor-like serine/threonine-protein kinase At4g25390-like
A0A068TYM8, A0A068U4B5, A0A068U6E9, A0A068ULR2, A0A068UUB6 -> Mixed, incl. Protein XRI1, and Prefoldin beta-like
A0A068UFS7, A0A068UGC2, A0A068UUG7, A0A068UV61, A0A068UYE8 -> Mixed, incl. MIS12/MIND type complex, and Cytochrome c oxidase biogenesis protein Cmc1 like
A0A068TX12, A0A068U399, A0A068UKS4, A0A068UZT7, A0A068V5G5, A0A068V6Y2, A0A068VF97 -> Mixed, incl. rRNA processing/ribosome biogenesis, and Response to hydroxyurea
A0A068TSJ8, A0A068TYU0, A0A068U0B6, A0A068U6T4, A0A068U7J8, A0A068U9G8, A0A068UPW0, A0A068UW72, A0A068V0Z8, A0A068V6D3, A0A068VAZ1, A0A068VDR1 -> Mixed, incl. Dynamin GTPase effector domain, and Signal peptidase complex subunit 1
A0A068TYU0, A0A068U0B6, A0A068U6T4, A0A068UW72, A0A068V6D3, A0A068VAZ1 -> Mixed, incl. Dynamin central region, and Signal peptidase complex subunit 1
A0A068TQ63, A0A068TQS7, A0A068TTI2, A0A068TV77, A0A068U6V0, A0A068U8M8, A0A068UI03, A0A068UQI4, A0A068UWG0, A0A068V5U6, A0A068VHL2 -> Mixed, incl. Glycosyltransferase 61, and Protein WVD2-like 5/6
A0A068TTI2, A0A068U6V0, A0A068U8M8, A0A068UI03, A0A068UWG0 -> Mixed, incl. Response to salt, and GDSL lipase/esterase-like, plant
A0A068TPT7, MLO-5, A0A068U5K1, A0A068UL76, A0A068VG21, A0A068VMA0 -> Mixed, incl. Phospholipid methyltransferase, and Outer envelope membrane protein 7-like
A0A068U4S9, A0A068UIV4, A0A068UYT1, A0A068V6D9, A0A068VH92 -> Mixed, incl. NEMP family, and SnoaL-like domain
A0A068TTZ8, A0A068U7R7, A0A068U7W0, A0A068U808, A0A068VA07, A0A068VHN1, A0A068VJ36 -> Mixed, incl. CST complex, and Replication factor A protein-like
A0A068TKE6, A0A068TRW8, A0A068TTF9, A0A068TTG7, A0A068TW79, A0A068TX32, A0A068TYU2, A0A068TZJ1, A0A068UEN0, A0A068UIN5, A0A068UKG9, A0A068UMB6, A0A068UN01, A0A068UP84, A0A068UP89, A0A068UP94, A0A068UQT6, A0A068UR89, A0A068UUD2, A0A068UUH4, A0A068UW82, A0A068UXK0, A0A068UY91, A0A068UZN6, A0A068V2Q5, A0A068V2Z5, A0A068V352, A0A068V471, A0A068V5D8, A0A068V677, A0A068V9C0, A0A068VB52, A0A068VCA0, A0A068VCC8, A0A068VCD5, A0A068VCL6, A0A068VHA8, A0A068VIV5, A0A068VJ27, A0A068VLH6, A0A068VLT7, A0A068VML2, A0A068VMM8, A0A068VNK2, A0A068VQU4 -> Mixed, incl. Amino acid permease, and Pirin
A0A068TR66, A0A068TT29, A0A068TUG6, A0A068TX51, A0A068TZ63, A0A068TZJ2, A0A068U489, A0A068U9R8, A0A068UE39, A0A068UFR0, A0A068UGA8, A0A068UGB7, A0A068UPX5, A0A068UUA3, A0A068UZE7, A0A068VGP8, A0A068VHB8, A0A068VLD4 -> Mostly uncharacterized, incl. Protein POLAR-like, and Protein BIG GRAIN 1-like
A0A068TR66, A0A068TX51, A0A068TZ63, A0A068TZJ2, A0A068UE39, A0A068UFR0, A0A068UGA8, A0A068UGB7, A0A068UPX5, A0A068UUA3, A0A068VGP8, A0A068VLD4 -> Mostly uncharacterized, incl. Protein POLAR-like, and Protein BIG GRAIN 1-like
A0A068UE39, A0A068UFR0, A0A068UGB7, A0A068UUA3, A0A068VLD4 -> Mixed, incl. Protein POLAR-like, and Transcription factor IND-like
A0A068TRW8, A0A068TTF9, A0A068TTG7, A0A068TW79, A0A068TX32, A0A068UEN0, A0A068UIN5, A0A068UMB6, A0A068UN01, A0A068UP84, A0A068UP89, A0A068UP94, A0A068UQT6, A0A068UR89, A0A068UUD2, A0A068UUH4, A0A068UW82, A0A068UY91, A0A068UZN6, A0A068V2Q5, A0A068V2Z5, A0A068V352, A0A068V471, A0A068V5D8, A0A068V677, A0A068V9C0, A0A068VB52, A0A068VCA0, A0A068VCC8, A0A068VCD5, A0A068VCL6, A0A068VHA8, A0A068VJ27, A0A068VLH6, A0A068VML2, A0A068VMM8, A0A068VNK2, A0A068VQU4 -> Mixed, incl. Amino acid permease, and Pirin
A0A068TT29, A0A068TUG6, A0A068U489, A0A068U9R8, A0A068UZE7 -> Mixed, incl. Protein of unknown function DUF688, and Cotton fibre expressed protein
A0A068TRW8, A0A068TTF9, A0A068TTG7, A0A068TW79, A0A068TX32, A0A068UEN0, A0A068UIN5, A0A068UMB6, A0A068UP84, A0A068UP89, A0A068UP94, A0A068UQT6, A0A068UUD2, A0A068UUH4, A0A068UW82, A0A068UY91, A0A068UZN6, A0A068V2Q5, A0A068V2Z5, A0A068V352, A0A068V471, A0A068V5D8, A0A068V9C0, A0A068VB52, A0A068VCA0, A0A068VCC8, A0A068VCD5, A0A068VHA8, A0A068VLH6, A0A068VML2, A0A068VMM8, A0A068VNK2, A0A068VQU4 -> Mixed, incl. Amino acid permease, and Pirin
A0A068U5C6, A0A068UHM8, A0A068UN38, A0A068V280, A0A068VBE1 -> Mixed, incl. Protein POLAR-like, and EamA domain
A0A068TP05, A0A068TRP9, A0A068TTE8, A0A068U2L5, A0A068U2T6, A0A068U2X7, A0A068U3X0, A0A068U421, A0A068U4M2, A0A068U507, A0A068U5W2, A0A068U668, A0A068U6K7, A0A068UAI1, A0A068UAN9, A0A068UC70, A0A068UDR0, A0A068UNG5, A0A068US64, A0A068UZR4, A0A068V070, A0A068V1H2, A0A068V567, A0A068V727, A0A068VAD8, A0A068VCA6, A0A068VHT5, A0A068VL49, A0A068VMA8 -> Mostly uncharacterized, incl. Intrinsic Pathway for Apoptosis, and CLU domain
A0A068TP05, A0A068TRP9, A0A068TTE8, A0A068U2L5, A0A068U2T6, A0A068U2X7, A0A068U3X0, A0A068U421, A0A068U4M2, A0A068U507, A0A068U5W2, A0A068U6K7, A0A068UAN9, A0A068UDR0, A0A068UNG5, A0A068US64, A0A068UZR4, A0A068V1H2, A0A068V567, A0A068V727, A0A068VAD8, A0A068VHT5, A0A068VL49, A0A068VMA8 -> Mixed, incl. Intrinsic Pathway for Apoptosis, and CLU domain
A0A068U2L5, A0A068U2T6, A0A068U2X7, A0A068U3X0, A0A068U421, A0A068U4M2, A0A068U507, A0A068U6K7, A0A068UAN9, A0A068UDR0, A0A068UZR4, A0A068V1H2, A0A068V727, A0A068VAD8, A0A068VMA8 -> Mixed, incl. CLU domain, and Intrinsic Pathway for Apoptosis
A0A068U3X0, A0A068U421, A0A068U4M2, A0A068U507, A0A068U6K7 -> Intrinsic Pathway for Apoptosis
A0A068TRW8, A0A068TTG7, A0A068TW79, A0A068UP84, A0A068UP89, A0A068UP94, A0A068UQT6, A0A068UUD2, A0A068UUH4, A0A068UY91, A0A068UZN6, A0A068V2Q5, A0A068V5D8, A0A068VLH6, A0A068VML2, A0A068VNK2, A0A068VQU4 -> Mixed, incl. Pirin, and Protein SIEVE ELEMENT OCCLUSION
A0A068U2L5, A0A068UAN9, A0A068UDR0, A0A068UZR4, A0A068V1H2 -> Mixed, incl. SCAR/WAVE family, and Domain of Unknown Function (DUF913)
A0A068TRP9, A0A068TTE8, A0A068V567, A0A068VHT5, A0A068VL49 -> Regulation of anion channel activity, and cAMP binding
A0A068TTG7, A0A068TW79, A0A068UP84, A0A068UP89, A0A068UP94, A0A068UQT6, A0A068UUD2, A0A068UY91, A0A068V5D8, A0A068VML2, A0A068VNK2, A0A068VQU4 -> Mixed, incl. Pirin, and Protein SIEVE ELEMENT OCCLUSION
A0A068U668, A0A068UAI1, A0A068UC70, A0A068V070, A0A068VCA6 -> UDP-xylose transmembrane transport, and Triose phosphate transport
A0A068TV14, A0A068UFY3, A0A068UQD0, A0A068USB0, A0A068UVI2 -> START domain, and Protein ENHANCED DISEASE RESISTANCE 2-like
A0A068TRQ2, A0A068TT85, A0A068TTC7, A0A068U268, A0A068U2U5, A0A068U387, A0A068U4T5, A0A068U7H5, A0A068UCV6, A0A068V2H2, A0A068V7A1, A0A068VKX4 -> Glycosyltransferase 34, and Ornithine transport
A0A068TRQ2, A0A068TT85, A0A068TTC7, A0A068U268, A0A068VKX4 -> L-histidine transmembrane transport, and Glycosyltransferase 34
A0A068TTG7, A0A068TW79, A0A068UQT6, A0A068UY91, A0A068V5D8 -> Protein SIEVE ELEMENT OCCLUSION, and ASCH domain
A0A068TKX2, A0A068TNS6, A0A068U3Q4, A0A068UD15, A0A068UD68, A0A068UDL3, A0A068UDS9, A0A068UJY0, A0A068UL08, A0A068UL49, A0A068V327 -> Mixed, incl. Single myb histone 1-6, and ADF/Cofilin
A0A068UD15, A0A068UD68, A0A068UDS9, A0A068UJY0, A0A068UL08, A0A068UL49 -> Mixed, incl. ADF/Cofilin, and Villin headpiece
A0A068TNI0, A0A068TQC6, A0A068TQK9, A0A068TQL1, A0A068TSB5, A0A068TUI2, A0A068TVU0, A0A068TVX4, A0A068U508, A0A068U6P9, A0A068U7M3, A0A068U824, A0A068U9H9, A0A068UAU4, A0A068UBR1, A0A068UDI0, A0A068UDM5, A0A068UKP7, A0A068UNN4, A0A068UQD6, A0A068UQH2, A0A068UVB4, A0A068UWX9, A0A068UXH3, A0A068UYN9, A0A068V074, A0A068V0B4, A0A068V0W1, A0A068VBX2, A0A068VBZ6, A0A068VD00, A0A068VF32, A0A068VJ35 -> Mostly uncharacterized, incl. Response to carbon dioxide, and Inorganic H+ pyrophosphatase
